Tyrosine metabolism in Caloranaerobacter azorensis H53214
Subsystem of Caloranaerobacter_azorensis_H53214_SEED_model (LuisSoares/MMinte), a genome-scale metabolic model of Caloranaerobacter azorensis H53214. It holds 3 reactions and 5 genes.
The model file names no subsystems; reactions are grouped by the subsystem or pathway that their identifiers have in BiGG, VMH, KEGG or MetaCyc, so a group may be only a fragment of its pathway.

- Maleylpyruvate <-> 3-Fumarylpyruvate in the cytosol_0. 3-Maleylpyruvate cis-trans-isomerase (EC 5.2.1.2, 5.2.1.4), encoded by RefSeq.1156417.3.AZTB01000007.CDS.3957.4706.rev.
- S-Adenosyl-L-methionine + Tyramine <-> S-Adenosyl-homocysteine + H+ + N-Methyltyramine in the cytosol_0. S-Adenosyl-L-methionine:tyramine N-methyltransferase (EC 2.1.1.27), encoded by fig|1156417.3.peg.1804.
- NAD + 3,4-Dihydroxyphenylethyleneglycol <-> NADH + H+ + 3,4-Dihydroxymandelaldehyde in the cytosol_0. 3,4-Dihydroxyphenylethyleneglycol:NAD+ oxidoreductase (EC 1.1.1.1), encoded by fig|1156417.3.peg.1184 or RefSeq.1156417.3.AZTB01000035.CDS.8556.9710.rev or fig|1156417.3.peg.1484.